# Fatty acid degradation - Photobacterium gaetbulicola
KEGG pathway pgb00071
Organism: Photobacterium gaetbulicola (Prokaryotes > Bacteria > other Gammaproteobacteria > Photobacterium)
Genes are placed on KEGG's reference pathway by orthology. The organism may not use every step.
Class: Metabolism > Lipid metabolism

## beta-Oxidation (module M00087, complete in this genome)
1) Palmitoyl-CoA => trans-Hexadec-2-enoyl-CoA. Palmitoyl-CoA + FAD <=> trans-Hexadec-2-enoyl-CoA + FADH2 (R01279, EC 1.3.99.-). Catalysed by acyl-CoA dehydrogenase: H744_2c0975, H744_2c1435.
2) trans-Hexadec-2-enoyl-CoA <=> (S)-3-Hydroxyhexadecanoyl-CoA. (S)-3-Hydroxyhexadecanoyl-CoA <=> trans-Hexadec-2-enoyl-CoA + H2O (R04738, EC 4.2.1.17). Catalysed by 3-hydroxyacyl-CoA dehydrogenase / enoyl-CoA hydratase / 3-hydroxybutyryl-CoA epimerase: H744_2c1167; 3-hydroxyacyl-CoA dehydrogenase / enoyl-CoA hydratase / 3-hydroxybutyryl-CoA epimerase / enoyl-CoA isomerase: H744_1c1351, H744_2c0335.
3) (S)-3-Hydroxyhexadecanoyl-CoA <=> 3-Oxopalmitoyl-CoA. (S)-3-Hydroxyhexadecanoyl-CoA + NAD+ <=> 3-Oxopalmitoyl-CoA + NADH + H+ (R04737, EC 1.1.1.35). Catalysed by 3-hydroxyacyl-CoA dehydrogenase / enoyl-CoA hydratase / 3-hydroxybutyryl-CoA epimerase: H744_2c1167; 3-hydroxyacyl-CoA dehydrogenase / enoyl-CoA hydratase / 3-hydroxybutyryl-CoA epimerase / enoyl-CoA isomerase: H744_1c1351, H744_2c0335.
4) 3-Oxopalmitoyl-CoA <=> Tetradecanoyl-CoA + Acetyl-CoA. Tetradecanoyl-CoA + Acetyl-CoA <=> CoA + 3-Oxopalmitoyl-CoA (R03991, EC 2.3.1.16). Catalysed by acetyl-CoA acyltransferase: H744_1c1352, H744_2c0334, H744_2c1166.
5) Tetradecanoyl-CoA => trans-Tetradec-2-enoyl-CoA. Tetradecanoyl-CoA + FAD <=> trans-Tetradec-2-enoyl-CoA + FADH2 (R03990, EC 1.3.99.-). Catalysed by acyl-CoA dehydrogenase: H744_2c0975, H744_2c1435.
6) trans-Tetradec-2-enoyl-CoA <=> (S)-3-Hydroxytetradecanoyl-CoA. (S)-3-Hydroxytetradecanoyl-CoA <=> trans-Tetradec-2-enoyl-CoA + H2O (R04740, EC 4.2.1.17). Catalysed by 3-hydroxyacyl-CoA dehydrogenase / enoyl-CoA hydratase / 3-hydroxybutyryl-CoA epimerase: H744_2c1167; 3-hydroxyacyl-CoA dehydrogenase / enoyl-CoA hydratase / 3-hydroxybutyryl-CoA epimerase / enoyl-CoA isomerase: H744_1c1351, H744_2c0335.
7) (S)-3-Hydroxytetradecanoyl-CoA <=> 3-Oxotetradecanoyl-CoA. (S)-3-Hydroxytetradecanoyl-CoA + NAD+ <=> 3-Oxotetradecanoyl-CoA + NADH (R04739, EC 1.1.1.35). Catalysed by 3-hydroxyacyl-CoA dehydrogenase / enoyl-CoA hydratase / 3-hydroxybutyryl-CoA epimerase: H744_2c1167; 3-hydroxyacyl-CoA dehydrogenase / enoyl-CoA hydratase / 3-hydroxybutyryl-CoA epimerase / enoyl-CoA isomerase: H744_1c1351, H744_2c0335.
8) 3-Oxotetradecanoyl-CoA <=> Lauroyl-CoA + Acetyl-CoA. Lauroyl-CoA + Acetyl-CoA <=> CoA + 3-Oxotetradecanoyl-CoA (R03858, EC 2.3.1.16). Catalysed by acetyl-CoA acyltransferase: H744_1c1352, H744_2c0334, H744_2c1166.
9) Lauroyl-CoA => 2-trans-Dodecenoyl-CoA. Lauroyl-CoA + FAD <=> 2-trans-Dodecenoyl-CoA + FADH2 (R03857, EC 1.3.99.-). Catalysed by acyl-CoA dehydrogenase: H744_2c0975, H744_2c1435.
10) 2-trans-Dodecenoyl-CoA <=> (S)-3-Hydroxydodecanoyl-CoA. (S)-3-Hydroxydodecanoyl-CoA <=> 2-trans-Dodecenoyl-CoA + H2O (R04170, EC 4.2.1.17). Catalysed by 3-hydroxyacyl-CoA dehydrogenase / enoyl-CoA hydratase / 3-hydroxybutyryl-CoA epimerase: H744_2c1167; 3-hydroxyacyl-CoA dehydrogenase / enoyl-CoA hydratase / 3-hydroxybutyryl-CoA epimerase / enoyl-CoA isomerase: H744_1c1351, H744_2c0335.
11) (S)-3-Hydroxydodecanoyl-CoA <=> 3-Oxododecanoyl-CoA. (S)-3-Hydroxydodecanoyl-CoA + NAD+ <=> 3-Oxododecanoyl-CoA + NADH + H+ (R04741, EC 1.1.1.35). Catalysed by 3-hydroxyacyl-CoA dehydrogenase / enoyl-CoA hydratase / 3-hydroxybutyryl-CoA epimerase: H744_2c1167; 3-hydroxyacyl-CoA dehydrogenase / enoyl-CoA hydratase / 3-hydroxybutyryl-CoA epimerase / enoyl-CoA isomerase: H744_1c1351, H744_2c0335.
12) 3-Oxododecanoyl-CoA <=> Decanoyl-CoA + Acetyl-CoA. Decanoyl-CoA + Acetyl-CoA <=> CoA + 3-Oxododecanoyl-CoA (R04742, EC 2.3.1.16). Catalysed by acetyl-CoA acyltransferase: H744_1c1352, H744_2c0334, H744_2c1166.
13) Decanoyl-CoA => trans-Dec-2-enoyl-CoA. Decanoyl-CoA + FAD <=> trans-Dec-2-enoyl-CoA + FADH2 (R04754, EC 1.3.99.-). Catalysed by acyl-CoA dehydrogenase: H744_2c0975, H744_2c1435.
14) trans-Dec-2-enoyl-CoA <=> (S)-Hydroxydecanoyl-CoA. (S)-Hydroxydecanoyl-CoA <=> trans-Dec-2-enoyl-CoA + H2O (R04744, EC 4.2.1.17). Catalysed by 3-hydroxyacyl-CoA dehydrogenase / enoyl-CoA hydratase / 3-hydroxybutyryl-CoA epimerase: H744_2c1167; 3-hydroxyacyl-CoA dehydrogenase / enoyl-CoA hydratase / 3-hydroxybutyryl-CoA epimerase / enoyl-CoA isomerase: H744_1c1351, H744_2c0335.
15) (S)-Hydroxydecanoyl-CoA <=> 3-Oxodecanoyl-CoA. Reaction R04743. No gene is listed for this step.
16) 3-Oxodecanoyl-CoA <=> Octanoyl-CoA + Acetyl-CoA. Octanoyl-CoA + Acetyl-CoA <=> CoA + 3-Oxodecanoyl-CoA (R03778, EC 2.3.1.16). Catalysed by acetyl-CoA acyltransferase: H744_1c1352, H744_2c0334, H744_2c1166.
17) Octanoyl-CoA => trans-Oct-2-enoyl-CoA. Octanoyl-CoA + FAD <=> trans-Oct-2-enoyl-CoA + FADH2 (R03777, EC 1.3.99.-). Catalysed by acyl-CoA dehydrogenase: H744_2c0975, H744_2c1435.
18) trans-Oct-2-enoyl-CoA <=> (S)-3-Hydroxyoctanoyl-CoA. (S)-3-Hydroxyoctanoyl-CoA <=> trans-Oct-2-enoyl-CoA + H2O (R04746, EC 4.2.1.17). Catalysed by 3-hydroxyacyl-CoA dehydrogenase / enoyl-CoA hydratase / 3-hydroxybutyryl-CoA epimerase: H744_2c1167; 3-hydroxyacyl-CoA dehydrogenase / enoyl-CoA hydratase / 3-hydroxybutyryl-CoA epimerase / enoyl-CoA isomerase: H744_1c1351, H744_2c0335.
19) (S)-3-Hydroxyoctanoyl-CoA <=> 3-Oxooctanoyl-CoA. (S)-3-Hydroxyoctanoyl-CoA + NAD+ <=> 3-Oxooctanoyl-CoA + NADH + H+ (R04745, EC 1.1.1.35). Catalysed by 3-hydroxyacyl-CoA dehydrogenase / enoyl-CoA hydratase / 3-hydroxybutyryl-CoA epimerase: H744_2c1167; 3-hydroxyacyl-CoA dehydrogenase / enoyl-CoA hydratase / 3-hydroxybutyryl-CoA epimerase / enoyl-CoA isomerase: H744_1c1351, H744_2c0335.
20) 3-Oxooctanoyl-CoA <=> Hexanoyl-CoA + Acetyl-CoA. Hexanoyl-CoA + Acetyl-CoA <=> CoA + 3-Oxooctanoyl-CoA (R04747, EC 2.3.1.16). Catalysed by acetyl-CoA acyltransferase: H744_1c1352, H744_2c0334, H744_2c1166.
21) Hexanoyl-CoA => trans-Hex-2-enoyl-CoA. Hexanoyl-CoA + FAD <=> trans-Hex-2-enoyl-CoA + FADH2 (R04751, EC 1.3.99.-). Catalysed by acyl-CoA dehydrogenase: H744_2c0975, H744_2c1435.
22) trans-Hex-2-enoyl-CoA <=> (S)-Hydroxyhexanoyl-CoA. (S)-Hydroxyhexanoyl-CoA <=> trans-Hex-2-enoyl-CoA + H2O (R04749, EC 4.2.1.17). Catalysed by 3-hydroxyacyl-CoA dehydrogenase / enoyl-CoA hydratase / 3-hydroxybutyryl-CoA epimerase: H744_2c1167; 3-hydroxyacyl-CoA dehydrogenase / enoyl-CoA hydratase / 3-hydroxybutyryl-CoA epimerase / enoyl-CoA isomerase: H744_1c1351, H744_2c0335.
23) (S)-Hydroxyhexanoyl-CoA <=> 3-Oxohexanoyl-CoA. (S)-Hydroxyhexanoyl-CoA + NAD+ <=> 3-Oxohexanoyl-CoA + NADH + H+ (R04748, EC 1.1.1.35). Catalysed by 3-hydroxyacyl-CoA dehydrogenase / enoyl-CoA hydratase / 3-hydroxybutyryl-CoA epimerase: H744_2c1167; 3-hydroxyacyl-CoA dehydrogenase / enoyl-CoA hydratase / 3-hydroxybutyryl-CoA epimerase / enoyl-CoA isomerase: H744_1c1351, H744_2c0335.
24) 3-Oxohexanoyl-CoA <=> Butanoyl-CoA + Acetyl-CoA. Acetyl-CoA + Butanoyl-CoA <=> CoA + 3-Oxohexanoyl-CoA (R01177, EC 2.3.1.16, 2.3.1.9). Catalysed by acetyl-CoA C-acetyltransferase: H744_1c0577, H744_1c0583, H744_1c0873; acetyl-CoA acyltransferase: H744_1c1352, H744_2c0334, H744_2c1166.
25) Butanoyl-CoA => Crotonoyl-CoA. Butanoyl-CoA + FAD <=> FADH2 + Crotonoyl-CoA (R01175, EC 1.3.99.-). Catalysed by acyl-CoA dehydrogenase: H744_2c0975, H744_2c1435.
26) Crotonoyl-CoA <=> (S)-3-Hydroxybutanoyl-CoA. (S)-3-Hydroxybutanoyl-CoA <=> Crotonoyl-CoA + H2O (R03026, EC 4.2.1.17). Catalysed by 3-hydroxyacyl-CoA dehydrogenase / enoyl-CoA hydratase / 3-hydroxybutyryl-CoA epimerase: H744_2c1167; 3-hydroxyacyl-CoA dehydrogenase / enoyl-CoA hydratase / 3-hydroxybutyryl-CoA epimerase / enoyl-CoA isomerase: H744_1c1351, H744_2c0335.
27) (S)-3-Hydroxybutanoyl-CoA <=> Acetoacetyl-CoA. (S)-3-Hydroxybutanoyl-CoA + NAD+ <=> Acetoacetyl-CoA + NADH + H+ (R01975, EC 1.1.1.35). Catalysed by 3-hydroxyacyl-CoA dehydrogenase / enoyl-CoA hydratase / 3-hydroxybutyryl-CoA epimerase: H744_2c1167; 3-hydroxyacyl-CoA dehydrogenase / enoyl-CoA hydratase / 3-hydroxybutyryl-CoA epimerase / enoyl-CoA isomerase: H744_1c1351, H744_2c0335.
28) Acetoacetyl-CoA <=> Acetyl-CoA. 2 Acetyl-CoA <=> CoA + Acetoacetyl-CoA (R00238, EC 2.3.1.16, 2.3.1.9). Catalysed by acetyl-CoA C-acetyltransferase: H744_1c0577, H744_1c0583, H744_1c0873; acetyl-CoA acyltransferase: H744_1c1352, H744_2c0334, H744_2c1166.

## Further reactions
* Hexadecanoic acid <=> Palmitoyl-CoA. ATP + Hexadecanoic acid + CoA <=> AMP + Palmitoyl-CoA + Diphosphate (R01280, EC 6.2.1.3). Catalysed by long-chain-fatty-acid---CoA ligase: H744_1c1010, H744_2c1278, H744_2c1576, H744_2c1863, H744_2c3351.
* (S)-3-Hydroxybutanoyl-CoA <=> (R)-3-Hydroxybutanoyl-CoA (R03276, EC 5.1.2.3). Catalysed by 3-hydroxyacyl-CoA dehydrogenase / enoyl-CoA hydratase / 3-hydroxybutyryl-CoA epimerase: H744_2c1167; 3-hydroxyacyl-CoA dehydrogenase / enoyl-CoA hydratase / 3-hydroxybutyryl-CoA epimerase / enoyl-CoA isomerase: H744_1c1351, H744_2c0335.
* cis,cis-3,6-Dodecadienoyl-CoA <=> trans,cis-Lauro-2,6-dienoyl-CoA (R04756, EC 5.3.3.8). Catalysed by 3-hydroxyacyl-CoA dehydrogenase / enoyl-CoA hydratase / 3-hydroxybutyryl-CoA epimerase / enoyl-CoA isomerase: H744_1c1351, H744_2c0335.
* Primary alcohol <=> Aldehyde. Primary alcohol + NAD+ <=> Aldehyde + NADH + H+ (R00623, EC 1.1.1.1). Catalysed by S-(hydroxymethyl)glutathione dehydrogenase / alcohol dehydrogenase: H744_2c3047; acetaldehyde dehydrogenase / alcohol dehydrogenase: H744_2c1305; alcohol dehydrogenase: H744_2c2734.

## Modules complete in this genome
* beta-Oxidation, acyl-CoA synthesis (M00086)
* beta-Oxidation (M00087)
